Organism: Enterovirga rhinocerotis. Proteins placed by automatic annotation (unreviewed entries).

Member: apolipoprotein N-acyltransferase (EC 2.3.1.269). Genes: lnt (EV668_4236, A0A4R7BT22)
  N-terminal S-1,2-diacyl-sn-glyceryl-L-cysteinyl-[lipoprotein] + a glycerophospholipid = N-acyl-S-1,2-diacyl-sn-glyceryl-L-cysteinyl-[lipoprotein] + a 2-acyl-sn-glycero-3-phospholipid + H(+) [RHEA:48228]

Pathway: lipoprotein biosynthesis (N-acyl transfer) (protein modification) in Enterovirga rhinocerotis.
